Monoterpenoid biosynthesis - Gossypium arboreum (tree cotton)
KEGG pathway gab00902
Organism: Gossypium arboreum (tree cotton) (Eukaryotes > Plants > Eudicots > Mallow family)
The steps and any description are KEGG's general ones. This genome's genes are matched to them by orthology.
Class: Metabolism > Metabolism of terpenoids and polyketides

Monoterpenoids (C10 terpenoids) are a group of terpenoids consisting of two isoprene units. They are derived from geranyl diphosphate (GPP). Most monoterpenoids are volatile oils with highly distinctive aromas and flavors, such as essential oils, turpentine, and oleoresins of coniferous plants. This map shows some examples. The monoterpene ketone l-menthone is specifically converted to l-menthol and d-neomenthol in mature peppermint leaves. The iridoids constitute a family of highly oxygenated monoterpenes, mixtures of which are present in many medicinal plants, such as valerian. They are derived from geraniol or nerol via oxidation of a terminal methyl group. The cyclopentane ring of loganin can itself be cleaved in a further P450-dependent step, leading to secologanin, which provides the carbon skeleton for many powerfully bioactive secondary metabolites of indole alkaloids.

[Reactions]
(6E)-8-Hydroxygeraniol => (6E)-8-Oxogeranial. (6E)-8-Hydroxygeraniol + 2 NADP+ <=> (6E)-8-Oxogeranial + 2 NADPH + 2 H+ (R08499, EC 1.1.1.324). Catalysed by 8-hydroxygeraniol dehydrogenase: 108462294, 108466633, 108472514, 108474204, 108478314.
(-)-Menthone => (+)-Neomenthol. (+)-Neomenthol + NADP+ <=> (-)-Menthone + NADPH + H+ (R02548, EC 1.1.1.208). Catalysed by (+)-neomenthol dehydrogenase: 108453413, 108462034, 108473641, 108487246, 108487635, 108488121, 108489577, 108489590, 108489598, 108489620.

[Compounds on the reference map, across all species]
Geranyl diphosphate; (-)-Menthol; (S)-Limonene; (+)-Neomenthol; (+)-Camphor; (-)-Menthone; 6-Oxocineole; (-)-trans-Carveol; (-)-trans-Isopiperitenol; Loganin; Geraniol; Loganate; (+)-Borneol; (-)-Carvone; Secologanin; Secologanate; (-)-endo-Fenchol; (-)-Perillyl alcohol; Sabinene hydrate; (-)-Isopiperitenone; 6-endo-Hydroxycineole; (+)-Bornyl diphosphate; (6E)-8-Hydroxylinalool; 1,6,6-Trimethyl-2,7-dioxabicyclo[3.2.2]nonan-3-one; 4,5-Dihydro-5,5-dimethyl-4-(3-oxobutyl)furan-2(3H)-one; Iridotrial; Deoxyloganin; Myrcene; (R)-Limonene; (+)-Camphene; (-)-Camphene; (-)-beta-Pinene; (-)-alpha-Pinene; Asperuloside; Gentiopicrin; cis-trans-Nepetalactol; 1,8-Cineole; Pulegone; (+)-3-Carene; (+)-(S)-Carvone; (-)-Linalool; (+)-Linalool; (-)-alpha-Terpineol; (+)-trans-Carveol; 7-Deoxyloganate; 10-Deoxygeniposidic acid; Geniposidic acid; (+)-cis-Isopulegone; (+)-Isomenthone; (6E)-8-Hydroxygeraniol; (6E)-8-Oxogeranial; (+)-Menthofuran; (4R,7S)-7-Isopropyl-4-methyloxepan-2-one; (6E)-8-Oxolinalool; 7-Deoxyloganetate; 7-Deoxyloganetin; (R)-Ipsdienol; Ipsdienone; Geranyl phosphate; 7-Deoxyloganetic alcohol; (S)-8-Oxocitronellyl enol

[Related pathways]
Terpenoid backbone biosynthesis; Indole alkaloid biosynthesis
